Regulon: GRMZM2G016020 targets
Species: Zea mays
Database: PlantRegMap
Family: MYB_related
Method: promoter scan with the factor's binding motif, no further support

Genes with the motif in their promoter (315):
AC155434.2_FG001, AC177924.2_FG003, AC188757.4_FG004, AC190716.3_FG001, AC191539.4_FG001, AC193786.3_FG005, AC194356.3_FG002, AC194914.3_FG002, AC196008.1_FG001, AC196135.3_FG006, AC196161.3_FG002, AC198380.3_FG001, AC199054.3_FG007, AC200124.3_FG005, AC202091.4_FG003, AC202911.3_FG002, AC205154.3_FG005, AC205605.3_FG002, AC206223.3_FG010, AC209810.3_FG002, AC211474.3_FG006, AC212332.2_FG003, AC213668.4_FG007, AC214648.3_FG003, GRMZM2G000471,
GRMZM2G000632, GRMZM2G001592, GRMZM2G005298, GRMZM2G005973, GRMZM2G006080, GRMZM2G006981, GRMZM2G008072, GRMZM2G010991, GRMZM2G011115, GRMZM2G014376, GRMZM2G014672, GRMZM2G014979, GRMZM2G015280, GRMZM2G016351, GRMZM2G016558, GRMZM2G017013, GRMZM2G017525, GRMZM2G018595, GRMZM2G021410, GRMZM2G021480, GRMZM2G021973, GRMZM2G023399, GRMZM2G024211, GRMZM2G024612, GRMZM2G027001,
GRMZM2G027476, GRMZM2G027962, GRMZM2G028234, GRMZM2G029079, GRMZM2G029519, GRMZM2G029845, GRMZM2G031958, GRMZM2G032107, GRMZM2G032419, GRMZM2G034024, GRMZM2G034684, GRMZM2G035636, GRMZM2G035708, GRMZM2G035749, GRMZM2G037314, GRMZM2G037496, GRMZM2G037614, GRMZM2G042607, GRMZM2G044070, GRMZM2G044472, GRMZM2G045154, GRMZM2G045544, GRMZM2G045818, GRMZM2G047968, GRMZM2G048522,
GRMZM2G049915, GRMZM2G049921, GRMZM2G050118, GRMZM2G050467, GRMZM2G051917, GRMZM2G052100, GRMZM2G052471, GRMZM2G053925, GRMZM2G056573, GRMZM2G058479, GRMZM2G060045, GRMZM2G060319, GRMZM2G061232, GRMZM2G061537, GRMZM2G062914, GRMZM2G063798, GRMZM2G063897, GRMZM2G064124, GRMZM2G064370, GRMZM2G064655, GRMZM2G065073, GRMZM2G065915, GRMZM2G068672, GRMZM2G069298, GRMZM2G069905,
GRMZM2G070392, GRMZM2G071648, GRMZM2G072231, GRMZM2G072264, GRMZM2G073535, GRMZM2G074270, GRMZM2G074611, GRMZM2G076348, GRMZM2G076844, GRMZM2G076946, GRMZM2G079109, GRMZM2G079559, GRMZM2G079949, GRMZM2G080001, GRMZM2G081782, GRMZM2G083095, GRMZM2G086484, GRMZM2G087196, GRMZM2G087671, GRMZM2G087712, GRMZM2G088005, GRMZM2G088689, GRMZM2G090100, GRMZM2G090379, GRMZM2G091643,
GRMZM2G093139, GRMZM2G093344, GRMZM2G095441, GRMZM2G097277, GRMZM2G101181, GRMZM2G101806, GRMZM2G103864, GRMZM2G104353, GRMZM2G105844, GRMZM2G109546, GRMZM2G110085, GRMZM2G110145, GRMZM2G111818, GRMZM2G113203, GRMZM2G114461, GRMZM2G115658, GRMZM2G116135, GRMZM2G116167, GRMZM2G117344, GRMZM2G119613, GRMZM2G120132, GRMZM2G120484, GRMZM2G121293, GRMZM2G121843, GRMZM2G122280,
GRMZM2G125083, GRMZM2G125310, GRMZM2G125339, GRMZM2G125679, GRMZM2G127776, GRMZM2G128248, GRMZM2G129238, GRMZM2G129420, GRMZM2G129569, GRMZM2G130354, GRMZM2G130454, GRMZM2G132461, GRMZM2G136328, GRMZM2G137002, GRMZM2G137694, GRMZM2G138686, GRMZM2G142584, GRMZM2G142919, GRMZM2G143160, GRMZM2G143883, GRMZM2G144028, GRMZM2G144042, GRMZM2G145063, GRMZM2G147245, GRMZM2G148964,
GRMZM2G150478, GRMZM2G152801, GRMZM2G155106, GRMZM2G155837, GRMZM2G156568, GRMZM2G158153, GRMZM2G159709, GRMZM2G160966, GRMZM2G161905, GRMZM2G162968, GRMZM2G163323, GRMZM2G163535, GRMZM2G165099, GRMZM2G168369, GRMZM2G168690, GRMZM2G168724, GRMZM2G169418, GRMZM2G169914, GRMZM2G169991, GRMZM2G170191, GRMZM2G171569, GRMZM2G172258, GRMZM2G173358, GRMZM2G175718, GRMZM2G176301,
GRMZM2G176327, GRMZM2G177617, GRMZM2G177970, GRMZM2G178398, GRMZM2G179217, GRMZM2G179703, GRMZM2G181281, GRMZM2G181497, GRMZM2G305060, GRMZM2G305124, GRMZM2G306024, GRMZM2G308034, GRMZM2G312672, GRMZM2G316030, GRMZM2G318220, GRMZM2G319357, GRMZM2G322950, GRMZM2G327311, GRMZM2G328814, GRMZM2G331764, GRMZM2G335111, GRMZM2G336745, GRMZM2G337011, GRMZM2G339435, GRMZM2G344521,
GRMZM2G347280, GRMZM2G350171, GRMZM2G350210, GRMZM2G353921, GRMZM2G354123, GRMZM2G358059, GRMZM2G360529, GRMZM2G366150, GRMZM2G369993, GRMZM2G370048, GRMZM2G372681, GRMZM2G372952, GRMZM2G379179, GRMZM2G379773, GRMZM2G381370, GRMZM2G382029, GRMZM2G384913, GRMZM2G387360, GRMZM2G388778, GRMZM2G391473, GRMZM2G392135, GRMZM2G393897, GRMZM2G394410, GRMZM2G398758, GRMZM2G401809,
GRMZM2G411032, GRMZM2G412137, GRMZM2G416708, GRMZM2G426156, GRMZM2G428835, GRMZM2G428905, GRMZM2G433854, GRMZM2G435661, GRMZM2G438243, GRMZM2G438293, GRMZM2G440695, GRMZM2G443509, GRMZM2G445338, GRMZM2G447480, GRMZM2G448776, GRMZM2G450825, GRMZM2G454306, GRMZM2G456226, GRMZM2G464469, GRMZM2G464772, GRMZM2G468688, GRMZM2G471039, GRMZM2G477533, GRMZM2G480809, GRMZM2G490334,
GRMZM2G503156, GRMZM2G518198, GRMZM2G552644, GRMZM2G700208, GRMZM2G700471, GRMZM2G700901, GRMZM2G702105, GRMZM2G702180, GRMZM2G702182, GRMZM2G702386, GRMZM2G702971, GRMZM2G702974, GRMZM2G703423, GRMZM5G805566, GRMZM5G805697, GRMZM5G808290, GRMZM5G810350, GRMZM5G813709, GRMZM5G813768, GRMZM5G813795, GRMZM5G824040, GRMZM5G829554, GRMZM5G830695, GRMZM5G845296, GRMZM5G845427,
GRMZM5G847287, GRMZM5G849989, GRMZM5G855005, GRMZM5G867996, GRMZM5G869320, GRMZM5G872204, GRMZM5G884325, GRMZM5G896683, GRMZM5G896883, GRMZM5G898768, GRMZM5G899123, GRMZM6G056015, MIR2275a, MIR2275b, ub2
